Pathway: Teichoic acid biosynthesis - Syntrophobacter fumaroxidans
KEGG pathway sfu00552
Organism: Syntrophobacter fumaroxidans (Prokaryotes > Bacteria > Thermodesulfobacteriota > Syntrophobacter)
Derived from the reference map by orthology, which does not show that the pathway is active here.
Class: Metabolism > Glycan biosynthesis and metabolism

[Reactions]
di-trans,poly-cis-Undecaprenyl diphosphate => di-trans,poly-cis-Undecaprenyl phosphate. di-trans,poly-cis-Undecaprenyl diphosphate + H2O <=> di-trans,poly-cis-Undecaprenyl phosphate + Orthophosphate (R05627, EC 3.6.1.27). Catalysed by undecaprenyl-diphosphatase: Sfum_0725.
UDP-N-acetyl-D-glucosamine + di-trans,poly-cis-Undecaprenyl phosphate => N-Acetyl-alpha-D-glucosaminyl-diphospho-ditrans,octacis-undecaprenol. UDP-N-acetyl-D-glucosamine + di-trans,poly-cis-Undecaprenyl phosphate <=> N-Acetyl-alpha-D-glucosaminyl-diphospho-ditrans,octacis-undecaprenol + UMP (R12859, EC 2.7.8.33). Catalysed by UDP-GlcNAc:undecaprenyl-phosphate/decaprenyl-phosphate GlcNAc-1-phosphate transferase: Sfum_3327.
